EMBL GEMs Clostridium neonatale LCDC no 99 A 005: Starch metabolism
Organism: Clostridium neonatale LCDC no 99 A 005
3 reactions and 2 genes.
The model file names no subsystems; reactions are grouped by the subsystem or pathway that their identifiers have in BiGG, VMH, KEGG or MetaCyc, so a group may be only a fragment of its pathway.

1. Starch hydrolysis by alpha-1,4-amylase and alpha-1,6 pullulanase (AMYe)
   499 H2O + Starch n=1200 repeat units (300 repeat units amylose, 900 repeat units amylopectin, corresponds to potatoe starch) → 100 D-Glucose + 100 Maltose + 300 Maltotriose  (extracellular space)
   Genes: CNEONATNEC86_RS07240 and pulA

2. Amylose hydrolysis by alpha-1,4-amylase (AMYLe)
   199 H2O + Amylose (n=300 repeat units, alpha-1,4-glc) → 100 D-Glucose + 100 Maltose  (extracellular space)
   Genes: CNEONATNEC86_RS07240

3. Pullulane hydrolysis by alpha-1,6 pullulanase and ? (PULLe)
   399 H2O + Pullulan (n=1200 repeat units, alpha-1,4 and alph-1,6 bounds) → 400 Maltotriose  (extracellular space)
   Genes: pulA

Genes: CNEONATNEC86_RS07240, pulA